Organism: Selaginella moellendorffii
Source: MapMan bin assignment (PLAZA 5.0)

Genes assigned to this bin (2):
- SMO119G0381
- SMO367G1059

MapMan bin: Solute transport > carrier-mediated transport > manganese/calcium cation transporter (BICAT)
Identifier: 24.2.20
Parent bin: Solute transport > carrier-mediated transport
